# Purine metabolism - Apaloderma vittatum (bar-tailed trogon)
KEGG pathway avit00230
Organism: Apaloderma vittatum (bar-tailed trogon) (Eukaryotes > Animals > Birds > other Telluraves)
Derived from the reference map by orthology, which does not show that the pathway is active here.
Only part of this genome's gene assignments is listed here.
Class: Metabolism > Nucleotide metabolism

Adenine ribonucleotide degradation, AMP => Urate (module M00958, complete in this genome)
Step 1: AMP => IMP. AMP + H2O <=> IMP + Ammonia (R00181, EC 3.5.4.6). Catalysed by AMP deaminase: AMPD1 (104276513), AMPD3 (104281011).
Step 2: IMP => Inosine. IMP + H2O <=> Inosine + Orthophosphate (R01126, EC 3.1.3.5). Catalysed by 5'-nucleotidase: 104269202, 104273202, NT5C (104275220), 104279551, NT5C2 (104280106), 104280998; 5'-nucleotidase: NT5E (104281082).
Step 3: From the substrate of step 1: AMP => Adenosine. AMP + H2O <=> Adenosine + Orthophosphate (R00183, EC 3.1.3.5). Catalysed by 5'-nucleotidase: 104269202, 104273202, NT5C, 104279551, NT5C2, 104280998; 5'-nucleotidase: NT5E.
Step 4: Adenosine => Inosine. Adenosine + H2O <=> Inosine + Ammonia (R01560, EC 3.5.4.4). Catalysed by adenosine deaminase: ADA (104281229); purine-nucleoside/S-methyl-5'-thioadenosine phosphorylase / adenosine deaminase: LACC1 (104278144); adenosine deaminase CECR1: ADA2 (104275137).
Step 5: Inosine <=> Hypoxanthine. Inosine + Orthophosphate <=> Hypoxanthine + alpha-D-Ribose 1-phosphate (R01863, EC 2.4.2.1). Catalysed by purine-nucleoside/S-methyl-5'-thioadenosine phosphorylase / adenosine deaminase: LACC1.
Step 6: Hypoxanthine => Xanthine. Hypoxanthine + NAD+ + H2O <=> Xanthine + NADH + H+ (R01768, EC 1.17.1.4). Catalysed by xanthine dehydrogenase/oxidase: XDH (104279833). Alternatively: Hypoxanthine + Oxygen + H2O <=> Xanthine + Hydrogen peroxide (R01769, EC 1.17.3.2). Catalysed by xanthine dehydrogenase/oxidase: XDH.
Step 7: Xanthine => Urate. Xanthine + NAD+ + H2O <=> Urate + NADH + H+ (R02103, EC 1.17.1.4). Catalysed by xanthine dehydrogenase/oxidase: XDH. Alternatively: Xanthine + H2O + Oxygen <=> Urate + Hydrogen peroxide (R02107, EC 1.17.3.2). Catalysed by xanthine dehydrogenase/oxidase: XDH.

Adenine ribonucleotide biosynthesis, IMP => ADP,ATP (module M00049, complete in this genome)
Step 1: IMP => N6-(1,2-Dicarboxyethyl)-AMP. GTP + IMP + L-Aspartate <=> GDP + Orthophosphate + N6-(1,2-Dicarboxyethyl)-AMP (R01135, EC 6.3.4.4). Catalysed by adenylosuccinate synthase: ADSS1 (104268016), ADSS2 (104270483).
Step 2: N6-(1,2-Dicarboxyethyl)-AMP => AMP. N6-(1,2-Dicarboxyethyl)-AMP <=> Fumarate + AMP (R01083, EC 4.3.2.2). Catalysed by adenylosuccinate lyase: ADSL (104280639).
Step 3: AMP <=> ADP. ATP + AMP <=> 2 ADP (R00127, EC 2.7.4.3). Catalysed by adenylate kinase: AK8 (104268102), AK5 (104270247), 104271091, AK7 (104273620), AK1 (104276729), AK2 (104278707), AK4 (104281144); adenylate kinase: AK6 (104270498). Alternatively: Nucleoside triphosphate + AMP <=> NDP + ADP (R00333, EC 2.7.4.10). Catalysed by nucleoside-triphosphate--adenylate kinase: AK3 (104268949).
Step 4: ADP <=> ATP. ATP + NDP <=> ADP + Nucleoside triphosphate (R00331, EC 2.7.4.6). Catalysed by nucleoside-diphosphate kinase: 104267820, 104269092, 104270023, NME7 (104280307).

Guanine ribonucleotide biosynthesis, IMP => GDP,GTP (module M00050, complete in this genome)
Step 1: IMP => Xanthosine 5'-phosphate. IMP + NAD+ + H2O <=> Xanthosine 5'-phosphate + NADH + H+ (R01130, EC 1.1.1.205). Catalysed by IMP dehydrogenase: 104275792.
Step 2: Xanthosine 5'-phosphate => GMP. ATP + Xanthosine 5'-phosphate + Ammonia <=> AMP + Diphosphate + GMP (R01230, EC 6.3.5.2). Catalysed by GMP synthase (glutamine-hydrolysing): GMPS (104279297). Alternatively: ATP + Xanthosine 5'-phosphate + L-Glutamine + H2O <=> AMP + Diphosphate + GMP + L-Glutamate (R01231, EC 6.3.5.2). Catalysed by GMP synthase (glutamine-hydrolysing): GMPS.
Step 3: GMP <=> GDP. ATP + GMP <=> ADP + GDP (R00332, EC 2.7.4.8). Catalysed by guanylate kinase: GUK1 (104275656).
Step 4: GDP <=> GTP. ATP + GDP <=> ADP + GTP (R00330, EC 2.7.4.6). Catalysed by nucleoside-diphosphate kinase: 104267820, 104269092, 104270023, NME7.

Deoxyribonucleotide biosynthesis, ADP/GDP/CDP/UDP => dATP/dGTP/dCTP/dUTP (module M00053, complete in this genome)
Step 1: ADP => dADP. dADP + Thioredoxin disulfide + H2O <=> Thioredoxin + ADP (R02017, EC 1.17.4.1). Catalysed by ribonucleoside-diphosphate reductase subunit M1: RRM1 (104278809); ribonucleoside-diphosphate reductase subunit M2: 104268249, 104275644.
Step 2: dADP <=> dATP. ATP + dADP <=> ADP + dATP (R01137, EC 2.7.4.6). Catalysed by nucleoside-diphosphate kinase: 104267820, 104269092, 104270023, NME7.
Step 3: New starting compound: GDP => dGDP. dGDP + Thioredoxin disulfide + H2O <=> GDP + Thioredoxin (R02019, EC 1.17.4.1). Catalysed by ribonucleoside-diphosphate reductase subunit M1: RRM1; ribonucleoside-diphosphate reductase subunit M2: 104268249, 104275644.
Step 4: dGDP <=> dGTP. ATP + dGDP <=> ADP + dGTP (R01857, EC 2.7.4.6). Catalysed by nucleoside-diphosphate kinase: 104267820, 104269092, 104270023, NME7.
Step 5: New starting compound: CDP => dCDP. dCDP + Thioredoxin disulfide + H2O <=> Thioredoxin + CDP (R02024, EC 1.17.4.1). Catalysed by ribonucleoside-diphosphate reductase subunit M1: RRM1; ribonucleoside-diphosphate reductase subunit M2: 104268249, 104275644.
Step 6: dCDP => dCTP. ATP + dCDP <=> ADP + dCTP (R02326, EC 2.7.4.6). Catalysed by nucleoside-diphosphate kinase: 104267820, 104269092, 104270023, NME7.
Step 7: New starting compound: UDP => dUDP. dUDP + Thioredoxin disulfide + H2O <=> Thioredoxin + UDP (R02018, EC 1.17.4.1). Catalysed by ribonucleoside-diphosphate reductase subunit M1: RRM1; ribonucleoside-diphosphate reductase subunit M2: 104268249, 104275644.
Step 8: dUDP => dUTP. ATP + dUDP <=> ADP + dUTP (R02331, EC 2.7.4.6). Catalysed by nucleoside-diphosphate kinase: 104267820, 104269092, 104270023, NME7.

De novo purine biosynthesis, PRPP + glutamine => IMP (module M00048, partly present)
Step 1: 5-Phospho-alpha-D-ribose 1-diphosphate + L-Glutamine => 5-Phosphoribosylamine. 5-Phosphoribosylamine + Diphosphate + L-Glutamate <=> L-Glutamine + 5-Phospho-alpha-D-ribose 1-diphosphate + H2O (R01072, EC 2.4.2.14). Catalysed by amidophosphoribosyltransferase: PPAT (104268577).
Step 2: 5-Phosphoribosylamine => 5'-Phosphoribosylglycinamide. ATP + 5-Phosphoribosylamine + Glycine <=> ADP + Orthophosphate + 5'-Phosphoribosylglycinamide (R04144, EC 6.3.4.13). Catalysed by phosphoribosylamine--glycine ligase / phosphoribosylglycinamide formyltransferase / phosphoribosylformylglycinamidine cyclo-ligase: GART (104267149), 104279688.
Step 3: 5'-Phosphoribosylglycinamide => 5'-Phosphoribosyl-N-formylglycinamide. 10-Formyltetrahydrofolate + 5'-Phosphoribosylglycinamide <=> Tetrahydrofolate + 5'-Phosphoribosyl-N-formylglycinamide (R04325, EC 2.1.2.2). Catalysed by phosphoribosylamine--glycine ligase / phosphoribosylglycinamide formyltransferase / phosphoribosylformylglycinamidine cyclo-ligase: GART, 104279688.
Step 4: 5'-Phosphoribosyl-N-formylglycinamide => 2-(Formamido)-N1-(5'-phosphoribosyl)acetamidine. Reaction R04463.
Step 5: 2-(Formamido)-N1-(5'-phosphoribosyl)acetamidine => Aminoimidazole ribotide. ATP + 2-(Formamido)-N1-(5'-phosphoribosyl)acetamidine <=> ADP + Orthophosphate + Aminoimidazole ribotide (R04208, EC 6.3.3.1). Catalysed by phosphoribosylamine--glycine ligase / phosphoribosylglycinamide formyltransferase / phosphoribosylformylglycinamidine cyclo-ligase: GART, 104279688.
Step 6: Aminoimidazole ribotide => 5-Carboxyamino-1-(5-phospho-D-ribosyl)imidazole. Reaction R07404.
Step 7: 5-Carboxyamino-1-(5-phospho-D-ribosyl)imidazole <=> 1-(5-Phospho-D-ribosyl)-5-amino-4-imidazolecarboxylate. Reaction R07405.
- Alternative to steps 6-7: Aminoimidazole ribotide <=> 1-(5-Phospho-D-ribosyl)-5-amino-4-imidazolecarboxylate. 1-(5-Phospho-D-ribosyl)-5-amino-4-imidazolecarboxylate <=> Aminoimidazole ribotide + CO2 (R04209, EC 4.1.1.21). Catalysed by phosphoribosylaminoimidazole carboxylase / phosphoribosylaminoimidazole-succinocarboxamide synthase: 104280921.
Step 8: 1-(5-Phospho-D-ribosyl)-5-amino-4-imidazolecarboxylate <=> 1-(5'-Phosphoribosyl)-5-amino-4-(N-succinocarboxamide)-imidazole. ATP + 1-(5-Phospho-D-ribosyl)-5-amino-4-imidazolecarboxylate + L-Aspartate <=> ADP + Orthophosphate + 1-(5'-Phosphoribosyl)-5-amino-4-(N-succinocarboxamide)-imidazole (R04591, EC 6.3.2.6). Catalysed by phosphoribosylaminoimidazole carboxylase / phosphoribosylaminoimidazole-succinocarboxamide synthase: 104280921.
Step 9: 1-(5'-Phosphoribosyl)-5-amino-4-(N-succinocarboxamide)-imidazole <=> 1-(5'-Phosphoribosyl)-5-amino-4-imidazolecarboxamide. 1-(5'-Phosphoribosyl)-5-amino-4-(N-succinocarboxamide)-imidazole <=> Fumarate + 1-(5'-Phosphoribosyl)-5-amino-4-imidazolecarboxamide (R04559, EC 4.3.2.2). Catalysed by adenylosuccinate lyase: ADSL.
Step 10: 1-(5'-Phosphoribosyl)-5-amino-4-imidazolecarboxamide => 1-(5'-Phosphoribosyl)-5-formamido-4-imidazolecarboxamide. 10-Formyltetrahydrofolate + 1-(5'-Phosphoribosyl)-5-amino-4-imidazolecarboxamide <=> Tetrahydrofolate + 1-(5'-Phosphoribosyl)-5-formamido-4-imidazolecarboxamide (R04560, EC 2.1.2.3). Catalysed by phosphoribosylaminoimidazolecarboxamide formyltransferase / IMP cyclohydrolase: ATIC (104276953).
Step 11: 1-(5'-Phosphoribosyl)-5-formamido-4-imidazolecarboxamide <=> IMP. IMP + H2O <=> 1-(5'-Phosphoribosyl)-5-formamido-4-imidazolecarboxamide (R01127, EC 3.5.4.10). Catalysed by phosphoribosylaminoimidazolecarboxamide formyltransferase / IMP cyclohydrolase: ATIC.

Guanine ribonucleotide degradation, GMP => Urate (module M00959, partly present)
Step 1: GMP => Guanosine. GMP + H2O <=> Guanosine + Orthophosphate (R01227, EC 3.1.3.5). Catalysed by 5'-nucleotidase: 104269202, 104273202, NT5C, 104279551, NT5C2, 104280998; 5'-nucleotidase: NT5E.
Step 2: Guanosine <=> Guanine. Guanosine + Orthophosphate <=> Guanine + alpha-D-Ribose 1-phosphate (R02147, EC 2.4.2.1). Catalysed by purine-nucleoside/S-methyl-5'-thioadenosine phosphorylase / adenosine deaminase: LACC1.
Step 3: Guanine => Xanthine. Reaction R01676.
Step 4: Xanthine => Urate. Reaction R02103 (XDH), as in step 7 of module M00958. Alternatively: Reaction R02107 (XDH), as in step 7 of module M00958.

Further reactions
- Urate => 5-Hydroxyisourate. Urate + Oxygen + H2O <=> 5-Hydroxyisourate + Hydrogen peroxide (R02106, EC 1.7.3.3). Catalysed by urate oxidase: 104281460.
- D-Ribose 5-phosphate => 5-Phospho-alpha-D-ribose 1-diphosphate. ATP + D-Ribose 5-phosphate <=> AMP + 5-Phospho-alpha-D-ribose 1-diphosphate (R01049, EC 2.7.6.1). Catalysed by ribose-phosphate pyrophosphokinase: 104268773, 104276622.
- Hypoxanthine => IMP. IMP + Diphosphate <=> Hypoxanthine + 5-Phospho-alpha-D-ribose 1-diphosphate (R01132, EC 2.4.2.8). Catalysed by hypoxanthine phosphoribosyltransferase: 104269656, 104269750.
- Deoxyadenosine => dAMP. ATP + Deoxyadenosine <=> ADP + dAMP (R02089, EC 2.7.1.76). Catalysed by deoxycitidine/deoxyadenosine/deoxyguanosine kinase: 104279036, DCK (104280033).
- dAMP <=> dADP. ATP + dAMP <=> ADP + dADP (R01547, EC 2.7.4.3). Catalysed by adenylate kinase: AK8, AK5, 104271091, AK7, AK1, AK2, AK4; adenylate kinase: AK6.
- dAMP <=> Deoxyadenosine. dAMP + H2O <=> Deoxyadenosine + Orthophosphate (R02088, EC 3.1.3.5). Catalysed by 5'-nucleotidase: 104269202, 104273202, NT5C, 104279551, NT5C2, 104280998; 5'-nucleotidase: NT5E.
- Deoxyadenosine => Deoxyinosine. Deoxyadenosine + H2O <=> Deoxyinosine + Ammonia (R02556, EC 3.5.4.4). Catalysed by adenosine deaminase: ADA; adenosine deaminase CECR1: ADA2.
- Adenine => 8-Hydroxyadenine. Adenine + NAD+ + H2O <=> 8-Hydroxyadenine + NADH + H+ (R12987, EC 1.17.1.4). Catalysed by xanthine dehydrogenase/oxidase: XDH.
- 8-Hydroxyadenine => 2,8-Dihydroxyadenine. 8-Hydroxyadenine + NAD+ + H2O <=> 2,8-Dihydroxyadenine + NADH + H+ (R12988, EC 1.17.1.4). Catalysed by xanthine dehydrogenase/oxidase: XDH.
- 8-Hydroxyadenine => 2,8-Dihydroxyadenine. 8-Hydroxyadenine + H2O + Oxygen <=> 2,8-Dihydroxyadenine + Hydrogen peroxide (R12990, EC 1.17.3.2). Catalysed by xanthine dehydrogenase/oxidase: XDH.
- Adenine => 8-Hydroxyadenine. Adenine + H2O + Oxygen <=> 8-Hydroxyadenine + Hydrogen peroxide (R12989, EC 1.17.3.2). Catalysed by xanthine dehydrogenase/oxidase: XDH.
- Adenosine <=> AMP. ATP + Adenosine <=> ADP + AMP (R00185, EC 2.7.1.20). Catalysed by adenosine kinase: ADK (104279422).
- Adenosine <=> Adenine. Adenosine + Orthophosphate <=> Adenine + alpha-D-Ribose 1-phosphate (R01561, EC 2.4.2.1). Catalysed by purine-nucleoside/S-methyl-5'-thioadenosine phosphorylase / adenosine deaminase: LACC1.
- Xanthine => Xanthosine 5'-phosphate. Xanthosine 5'-phosphate + Diphosphate <=> Xanthine + 5-Phospho-alpha-D-ribose 1-diphosphate (R02142, EC 2.4.2.8). Catalysed by hypoxanthine phosphoribosyltransferase: 104269656, 104269750.
- Xanthosine 5'-phosphate => Xanthosine. Xanthosine 5'-phosphate + H2O <=> Xanthosine + Orthophosphate (R02719, EC 3.1.3.5). Catalysed by 5'-nucleotidase: 104269202, 104273202, NT5C, 104279551, NT5C2, 104280998; 5'-nucleotidase: NT5E.
- ADP => AMP. ADP + H2O <=> AMP + Orthophosphate (R00122, EC 3.6.1.5). Catalysed by apyrase: ENTPD8 (104273876), ENTPD1 (104278442).
- P1,P4-Bis(5'-adenosyl)tetraphosphate => ATP. P1,P4-Bis(5'-adenosyl)tetraphosphate + H2O <=> ATP + AMP (R00184, EC 3.6.1.17). Catalysed by bis(5'-nucleosidyl)-tetraphosphatase: NUDT2 (104267018).
- ATP => ADP. ATP + H2O <=> ADP + Orthophosphate (R00086, EC 3.6.1.15, 3.6.1.5, 3.6.1.-). Catalysed by adenosinetriphosphatase: ENTPD2 (104279881); apyrase: ENTPD8, ENTPD1; nucleoside-triphosphatase: NTPCR (104268814).
- ATP => AMP. ATP + H2O <=> AMP + Diphosphate (R00087, EC 3.6.1.9). Catalysed by ectonucleotide pyrophosphatase/phosphodiesterase family member 1/3: ENPP3 (104277899), ENPP1 (104281096).
- ATP => 3',5'-Cyclic AMP. ATP <=> 3',5'-Cyclic AMP + Diphosphate (R00089, EC 4.6.1.1). Catalysed by adenylate cyclase 5: ADCY5 (104270788); adenylate cyclase 7: 104269827; adenylate cyclase 8: ADCY8 (104279107); adenylate cyclase 9: ADCY9 (104273239).
- 3',5'-Cyclic AMP => AMP. 3',5'-Cyclic AMP + H2O <=> AMP (R00191, EC 3.1.4.17, 3.1.4.53). Catalysed by cAMP-specific phosphodiesterase 4: PDE4B (104274917), 104281407; cGMP-inhibited 3',5'-cyclic phosphodiesterase B: PDE3B (104274068); calcium/calmodulin-dependent 3',5'-cyclic nucleotide phosphodiesterase: 104274155; cGMP-dependent 3',5'-cyclic phosphodiesterase: PDE2A (104280189); high affinity cAMP-specific 3',5'-cyclic phosphodiesterase 7: PDE7B (104274591), PDE7A (104277686); high affinity cAMP-specific and IBMX-insensitive 3',5'-cyclic phosphodiesterase 8: PDE8A (104268309), 104281466; cAMP and cAMP-inhibited cGMP 3',5'-cyclic phosphodiesterase 10: PDE10A (104279127).
- GMP => IMP. IMP + Ammonia + NADP+ <=> GMP + NADPH + H+ (R01134, EC 1.7.1.7). Catalysed by GMP reductase: GMPR (104272987).
- Guanine => GMP. GMP + Diphosphate <=> Guanine + 5-Phospho-alpha-D-ribose 1-diphosphate (R01229, EC 2.4.2.8). Catalysed by hypoxanthine phosphoribosyltransferase: 104269656, 104269750.
- GDP => GMP. GDP + H2O <=> GMP + Orthophosphate (R00328, EC 3.6.1.5, 3.6.1.6). Catalysed by apyrase: ENTPD8, ENTPD1; ectonucleoside triphosphate diphosphohydrolase 5/6: ENTPD6 (104268058), ENTPD5 (104271843); soluble calcium-activated nucleotidase 1: CANT1 (104275528); ectonucleoside triphosphate diphosphohydrolase 4: ENTPD4 (104279974).
- dGTP => dGMP. dGTP + H2O <=> dGMP + Diphosphate (R01855, EC 3.6.1.-). Catalysed by XTP/dITP diphosphohydrolase: ITPA (104267701).
- dGMP <=> Deoxyguanosine. dGMP + H2O <=> Deoxyguanosine + Orthophosphate (R01968, EC 3.1.3.5). Catalysed by 5'-nucleotidase: 104269202, 104273202, NT5C, 104279551, NT5C2, 104280998; 5'-nucleotidase: NT5E.
- Deoxyguanosine <=> dGMP. ATP + Deoxyguanosine <=> ADP + dGMP (R01967, EC 2.7.1.113). Catalysed by deoxycitidine/deoxyadenosine/deoxyguanosine kinase: 104279036, DCK.
- dGMP <=> dGDP. ATP + dGMP <=> ADP + dGDP (R02090, EC 2.7.4.8). Catalysed by guanylate kinase: GUK1.
- N6-Succino-2-amino-2'-deoxyadenylate => dZMP. N6-Succino-2-amino-2'-deoxyadenylate <=> dZMP + Fumarate (R12851, EC 4.3.2.2). Catalysed by adenylosuccinate lyase: ADSL.
- dZMP => dZDP. dZMP + ATP <=> dZDP + ADP (R12852, EC 2.7.4.8). Catalysed by guanylate kinase: GUK1.
- dZDP => dZTP. dZDP + ATP <=> dZTP + ADP (R12853, EC 2.7.4.6). Catalysed by nucleoside-diphosphate kinase: 104267820, 104269092, 104270023, NME7.
- GTP => GDP. GTP + H2O <=> GDP + Orthophosphate (R00335, EC 3.6.1.5). Catalysed by apyrase: ENTPD8, ENTPD1.
- GTP => GMP. GTP + H2O <=> GMP + Diphosphate (R00426, EC 3.6.1.9). Catalysed by ectonucleotide pyrophosphatase/phosphodiesterase family member 1/3: ENPP3, ENPP1.
- GTP => 3',5'-Cyclic GMP. GTP <=> 3',5'-Cyclic GMP + Diphosphate (R00434, EC 4.6.1.1, 4.6.1.2). Catalysed by adenylate cyclase 5: ADCY5; adenylate cyclase 7: 104269827; adenylate cyclase 8: ADCY8; adenylate cyclase 9: ADCY9; guanylate cyclase soluble subunit alpha: GUCY1A1 (104278398); guanylate cyclase soluble subunit beta: GUCY1B1 (104268670); heat-stable enterotoxin receptor: GUCY2C (104275127); atrial natriuretic peptide receptor 2: NPR2 (104271367).
- 3',5'-Cyclic GMP => GMP. 3',5'-Cyclic GMP + H2O <=> GMP (R01234, EC 3.1.4.17, 3.1.4.35). Catalysed by cGMP-inhibited 3',5'-cyclic phosphodiesterase B: PDE3B; calcium/calmodulin-dependent 3',5'-cyclic nucleotide phosphodiesterase: 104274155; rod cGMP-specific 3',5'-cyclic phosphodiesterase subunit beta: PDE6B (104267369); cone cGMP-specific 3',5'-cyclic phosphodiesterase subunit alpha': PDE6C (104273507); retinal rod rhodopsin-sensitive cGMP 3',5'-cyclic phosphodiesterase subunit delta: PDE6D (104277526); retinal cone rhodopsin-sensitive cGMP 3',5'-cyclic phosphodiesterase subunit gamma: PDE6H (104269800); high affinity cGMP-specific 3',5'-cyclic phosphodiesterase 9: PDE9A (104281355); cGMP-specific 3',5'-cyclic phosphodiesterase: PDE5A (104276845); cGMP-dependent 3',5'-cyclic phosphodiesterase: PDE2A; cAMP and cAMP-inhibited cGMP 3',5'-cyclic phosphodiesterase 10: PDE10A.
- GTP => P1,P4-Bis(5'-guanosyl) tetraphosphate. P1,P4-Bis(5'-guanosyl) tetraphosphate + H2O <=> GTP + GMP (R01232, EC 3.6.1.17). Catalysed by bis(5'-nucleosidyl)-tetraphosphatase: NUDT2.
- P1,P3-Bis(5'-adenosyl) triphosphate => ADP. P1,P3-Bis(5'-adenosyl) triphosphate + H2O <=> ADP + AMP (R00187, EC 3.6.1.29). Catalysed by bis(5'-adenosyl)-triphosphatase: FHIT (104280986); ectonucleotide pyrophosphatase/phosphodiesterase family member 4: ENPP4 (104281468).
- ITP => IDP. ITP + H2O <=> IDP + Orthophosphate (R00719, EC 3.6.1.5). Catalysed by apyrase: ENTPD8, ENTPD1.
- IDP <=> ITP. ATP + IDP <=> ADP + ITP (R00722, EC 2.7.4.6). Catalysed by nucleoside-diphosphate kinase: 104267820, 104269092, 104270023, NME7.
- ITP => IMP. ITP + H2O <=> IMP + Diphosphate (R00720, EC 3.6.1.66). Catalysed by XTP/dITP diphosphohydrolase: ITPA.
- IDP => IMP. IDP + H2O <=> IMP + Orthophosphate (R00961, EC 3.6.1.5, 3.6.1.6). Catalysed by apyrase: ENTPD8, ENTPD1; ectonucleoside triphosphate diphosphohydrolase 5/6: ENTPD6, ENTPD5; soluble calcium-activated nucleotidase 1: CANT1; ectonucleoside triphosphate diphosphohydrolase 4: ENTPD4.
- ADP-ribose => D-Ribose 5-phosphate. ADP-ribose + H2O <=> AMP + D-Ribose 5-phosphate (R01054, EC 3.6.1.13). Catalysed by ADP-ribose diphosphatase / 8-oxo-dGDP phosphatase / ADP-D-ribose pyrophosphorylase: NUDT5 (104274402); ADP-ribose diphosphatase: NUDT9 (104270922).
- alpha-D-Ribose 1-phosphate <=> D-Ribose 5-phosphate (R01057, EC 5.4.2.2, 5.4.2.7). Catalysed by phosphoglucomutase: PGM1 (104280224); phosphoglucomutase / phosphopentomutase: PGM2 (104268001).
- P1,P4-Bis(5'-xanthosyl) tetraphosphate => XTP. P1,P4-Bis(5'-xanthosyl) tetraphosphate + H2O <=> XTP + Xanthosine 5'-phosphate (R02805, EC 3.6.1.17). Catalysed by bis(5'-nucleosidyl)-tetraphosphatase: NUDT2.
- XTP => Xanthosine 5'-phosphate. XTP + H2O <=> Xanthosine 5'-phosphate + Diphosphate (R02720, EC 3.6.1.66). Catalysed by XTP/dITP diphosphohydrolase: ITPA.
- dIDP <=> dITP. ATP + dIDP <=> ADP + dITP (R03530, EC 2.7.4.6). Catalysed by nucleoside-diphosphate kinase: 104267820, 104269092, 104270023, NME7.
- dITP => 2'-Deoxyinosine 5'-phosphate. dITP + H2O <=> 2'-Deoxyinosine 5'-phosphate + Diphosphate (R03531, EC 3.6.1.66). Catalysed by XTP/dITP diphosphohydrolase: ITPA.
- Sulfate => Adenylyl sulfate. ATP + Sulfate <=> Diphosphate + Adenylyl sulfate (R00529, EC 2.7.7.4). Catalysed by 3'-phosphoadenosine 5'-phosphosulfate synthase: PAPSS1 (104280128), PAPSS2 (104280182).
- Adenylyl sulfate => 3'-Phosphoadenylyl sulfate. ATP + Adenylyl sulfate <=> ADP + 3'-Phosphoadenylyl sulfate (R00509, EC 2.7.1.25). Catalysed by 3'-phosphoadenosine 5'-phosphosulfate synthase: PAPSS1, PAPSS2.

Modules complete in this genome
- Adenine ribonucleotide biosynthesis, IMP => ADP,ATP (M00049)
- Guanine ribonucleotide biosynthesis, IMP => GDP,GTP (M00050)
- Deoxyribonucleotide biosynthesis, ADP/GDP/CDP/UDP => dATP/dGTP/dCTP/dUTP (M00053)
- PRPP biosynthesis, ribose-5P => PRPP (M00005)
- Adenine ribonucleotide degradation, AMP => Urate (M00958)
